Adenosylcobalamin biosynthesis in Pikeienuella piscinae

Class: Cofactor biosynthesis. Proteins placed by automatic annotation (unreviewed entries).

Sub-pathway: adenosylcobalamin from cob(II)yrinate a,c-diamide
Step 2 of 7: corrinoid adenosyltransferase (EC 2.5.1.17). Genes: G5B40_08045 (A0A7L5BVJ5)
  2 cob(II)alamin + reduced [electron-transfer flavoprotein] + 2 ATP = 2 adenosylcob(III)alamin + 2 triphosphate + oxidized [electron-transfer flavoprotein] + 3 H(+) [RHEA:28671]
  2 cob(II)yrinate a,c diamide + reduced [electron-transfer flavoprotein] + 2 ATP = 2 adenosylcob(III)yrinate a,c-diamide + 2 triphosphate + oxidized [electron-transfer flavoprotein] + 3 H(+) [RHEA:11528]
Step 5 of 7: adenosylcobinamide-phosphate guanylyltransferase (EC 2.7.7.62); adenosylcobinamide kinase (EC 2.7.1.156). Genes: cobU (G5B40_19175, A0A7M3T5U6)
  adenosylcob(III)inamide phosphate + GTP + H(+) = adenosylcob(III)inamide-GDP + diphosphate [RHEA:22712]
  adenosylcob(III)inamide + ATP = adenosylcob(III)inamide phosphate + ADP + H(+) [RHEA:15769]
  adenosylcob(III)inamide + GTP = adenosylcob(III)inamide phosphate + GDP + H(+) [RHEA:15765]
Step 7 of 7: adenosylcobinamide-GDP ribazoletransferase (EC 2.7.8.26). Genes: cobS (G5B40_19165, A0A7M3T5U4)
  alpha-ribazole 5'-phosphate + adenosylcob(III)inamide-GDP = adenosylcob(III)alamin 5'-phosphate + GMP + H(+) [RHEA:23560]
  alpha-ribazole + adenosylcob(III)inamide-GDP = adenosylcob(III)alamin + GMP + H(+) [RHEA:16049]

Not placed at a step:
Other members. Genes: cbiE (G5B40_04280, A0A7L5BWV3)
